Myo-inositol degradation into D-glucuronate in Vespula vulgaris

Class: Polyol metabolism. Proteins placed by automatic annotation (unreviewed entries).

Sub-pathway: D-glucuronate from myo-inositol
Step 1 of 1: inositol oxygenase (EC 1.13.99.1). Genes: HZH66_012881 (A0A834J9K2)
  myo-inositol + O2 = D-glucuronate + H2O + H(+) [RHEA:23696]
